Pathway: Benzoate degradation - Geodermatophilus sp. DSM 44513
KEGG pathway geod00362
Organism: Geodermatophilus sp. DSM 44513
The steps and any description are KEGG's general ones. This genome's genes are matched to them by orthology.
Only part of this genome's gene assignments is listed here.
Class: Metabolism > Xenobiotics biodegradation and metabolism

Reactions
Catechol => cis,cis-Muconate. Catechol + Oxygen <=> cis,cis-Muconate (R00817, EC 1.13.11.1). Catalysed by catechol 1,2-dioxygenase: catA (RTG05_07285).
2-Maleylacetate => 3-Oxoadipate. 3-Oxoadipate + NAD+ <=> 2-Maleylacetate + NADH + H+ (R02988, EC 1.3.1.32). Catalysed by maleylacetate reductase: RTG05_07335.
2-Maleylacetate => 3-Oxoadipate. 3-Oxoadipate + NADP+ <=> 2-Maleylacetate + NADPH + H+ (R02989, EC 1.3.1.32). Catalysed by maleylacetate reductase: RTG05_07335.
Benzoate => (1R,6S)-1,6-Dihydroxycyclohexa-2,4-diene-1-carboxylate. Benzoate + NADH + H+ + Oxygen <=> (1R,6S)-1,6-Dihydroxycyclohexa-2,4-diene-1-carboxylate + NAD+ (R05621, EC 1.14.12.10). Catalysed by benzoate/toluate 1,2-dioxygenase subunit beta: benB (RTG05_07305).
Benzoate => (1R,6S)-1,6-Dihydroxycyclohexa-2,4-diene-1-carboxylate. Benzoate + NADPH + H+ + Oxygen <=> (1R,6S)-1,6-Dihydroxycyclohexa-2,4-diene-1-carboxylate + NADP+ (R05622, EC 1.14.12.10). Catalysed by benzoate/toluate 1,2-dioxygenase subunit beta: benB.
